DUMP biosynthesis in Acinetobacter baumannii

Class: Pyrimidine metabolism. Proteins placed by automatic annotation (unreviewed entries).

Sub-pathway: dUMP from dCTP (dUTP route)
Step 1 of 2: dCTP deaminase (EC 3.5.4.13). Genes: dcd (ABUW_3142, V5VGA5)
  dCTP + H2O + H(+) = dUTP + NH4(+) [RHEA:22680]
Step 2 of 2: dUTP diphosphatase (EC 3.6.1.23). Genes: dut (ABUW_3042, V5VFQ2)
  dUTP + H2O = dUMP + diphosphate + H(+) [RHEA:10248]
